Organism: Oryza sativa ssp. japonica
Source: MapMan bin assignment (PLAZA 5.0)

Peroxisomal acetyl-CoA synthetase (2):
- LOC4332592 (acetate--CoA ligase CCL3)
- LOC4332593 (acetate--CoA ligase CCL3)

MapMan bin: Lipid metabolism > lipid degradation > fatty acid degradation > glyoxylate cycle > acetate-malate shunt
Identifier: 5.7.3.6.6
Parent bin: Lipid metabolism > lipid degradation > fatty acid degradation > glyoxylate cycle
Child terms with annotated genes: Lipid metabolism > lipid degradation > fatty acid degradation > glyoxylate cycle > acetate-malate shunt > peroxisomal acetyl-CoA synthetase (ACN/BZU) (2)
